# Lipopolysaccharide biosynthesis - Lentzea guizhouensis
KEGG pathway led00540
Organism: Lentzea guizhouensis (Prokaryotes > Bacteria > Actinomycetota > Lentzea)
The steps and any description are KEGG's general ones. This genome's genes are matched to them by orthology.
Class: Metabolism > Glycan biosynthesis and metabolism

[Reactions]
Sedoheptulose 7-phosphate <=> D-glycero-beta-D-manno-Heptose 7-phosphate (R05645, EC 5.3.1.28). Catalysed by D-sedoheptulose 7-phosphate isomerase: BBK82_32895.
D-glycero-beta-D-manno-Heptose 1,7-bisphosphate => D-glycero-beta-D-manno-Heptose 1-phosphate. D-glycero-beta-D-manno-Heptose 1,7-bisphosphate + H2O <=> D-glycero-beta-D-manno-Heptose 1-phosphate + Orthophosphate (R05647, EC 3.1.3.82). Catalysed by D-glycero-D-manno-heptose 1,7-bisphosphate phosphatase: BBK82_32875.
Sedoheptulose 7-phosphate <=> D-glycero-alpha-D-manno-Heptose 7-phosphate (R09769, EC 5.3.1.28). Catalysed by D-sedoheptulose 7-phosphate isomerase: BBK82_32895.
D-glycero-alpha-D-manno-Heptose 1,7-bisphosphate => D-glycero-alpha-D-manno-Heptose 1-phosphate. D-glycero-alpha-D-manno-Heptose 1,7-bisphosphate + H2O <=> D-glycero-alpha-D-manno-Heptose 1-phosphate + Orthophosphate (R09771, EC 3.1.3.83). Catalysed by D-glycero-D-manno-heptose 1,7-bisphosphate phosphatase: BBK82_32875.
